L-threonine degradation via oxydo-reductase pathway in Pseudidiomarina tainanensis

Class: Amino-acid degradation. Proteins placed by automatic annotation (unreviewed entries).

Sub-pathway: glycine from L-threonine
Step 1 of 2: L-threonine 3-dehydrogenase (EC 1.1.1.103). Genes: tdh (SAMN04488070_1762, A0A1I6HGU0), tdh (DET45_11742, A0A317Q1E8)
  L-threonine + NAD(+) = (2S)-2-amino-3-oxobutanoate + NADH + H(+) [RHEA:13161]
Step 2 of 2: glycine C-acetyltransferase (EC 2.3.1.29). Genes: kbl (SAMN04488070_1761, A0A1I6HGJ4), kbl (DET45_11741, A0A317Q1K8)
  glycine + acetyl-CoA = (2S)-2-amino-3-oxobutanoate + CoA [RHEA:20736]
